lncRNA in canonical Wnt signaling and colorectal cancer
Organism: Rattus norvegicus. WikiPathways WP4258.
This pathway was inferred from Homo sapiens pathway WP4258.gpml (WP4258_r137066) with a 88.0% conversion rate.
Classified as: Wnt signaling pathway; disease pathway; Wnt signaling, canonical pathway; colorectal cancer pathway; cancer pathway; colorectal cancer

Long non-coding RNAs (lncRNAs) have emerged as significant players in colorectal cancer pathogenesis. This pathway represents a review of long non-coding RNA (LncRNA) involvement in canonical Wnt signaling as it relates to colorectal cancer. 

The pathway is adapted from Shen et al. Phosphorylation sites were added based on information from PhosphoSitePlus (R), www.phosphosite.org.

Interactions:
- Porcn -> (Wnt3a, Wnt7a, Wnt11, Wnt1, Wnt5b, Wnt2, Wnt2b, Wnt6, Wnt5a, Wnt16, Wnt4, Wnt3, Wnt10b, Wnt7b, Wnt10a) (dashed line)
- (Wnt3a, Wnt7a, Wnt11, Wnt1, Wnt5b, Wnt2, Wnt2b, Wnt6, Wnt5a, Wnt16, Wnt4, Wnt3, Wnt10b, Wnt7b, Wnt10a) binds (Fzd3, Fzd8, Lrp5, Fzd10, Fzd7, Sfrp4, Fzd1, Lrp6, Fzd6, Fzd5, Fzd9, Fzd2) (inhibited by Serpinf1, (Sfrp1, Sfrp2, Sfrp4, Sfrp5))
- (Fzd3, Fzd8, Lrp5, Fzd10, Fzd7, Sfrp4, Fzd1, Lrp6, Fzd6, Fzd5, Fzd9, Fzd2) -> (Dvl3, Dvl2, Dvl1)
- (Dvl3, Dvl2, Dvl1) -| Gsk3b
- Wif1 -| (Wnt3a, Wnt7a, Wnt11, Wnt1, Wnt5b, Wnt2, Wnt2b, Wnt6, Wnt5a, Wnt16, Wnt4, Wnt3, Wnt10b, Wnt7b, Wnt10a)
- Notum -| (Wnt3a, Wnt7a, Wnt11, Wnt1, Wnt5b, Wnt2, Wnt2b, Wnt6, Wnt5a, Wnt16, Wnt4, Wnt3, Wnt10b, Wnt7b, Wnt10a)
- (NEWGENE_1307313 (Dkk1), Dkk2, Dkk4) -| (Fzd3, Fzd8, Lrp5, Fzd10, Fzd7, Sfrp4, Fzd1, Lrp6, Fzd6, Fzd5, Fzd9, Fzd2)
- Cer1 -| (Wnt3a, Wnt7a, Wnt11, Wnt1, Wnt5b, Wnt2, Wnt2b, Wnt6, Wnt5a, Wnt16, Wnt4, Wnt3, Wnt10b, Wnt7b, Wnt10a)
- Sost -| (Fzd3, Fzd8, Lrp5, Fzd10, Fzd7, Sfrp4, Fzd1, Lrp6, Fzd6, Fzd5, Fzd9, Fzd2)
- Kremen1 -| Lrp6
- (Nkd1, Nkd2) -| (Dvl3, Dvl2, Dvl1)
- Cxxc4 -| (Dvl3, Dvl2, Dvl1)
- SENP2 -| (Dvl3, Dvl2, Dvl1)
- (Mir16 (Mir16-2), MIR16-1) -| Cdk6 (inhibited by (Hnrnpk, MYU))
- Cdk6 -> [Cell cycle progression] (dashed line)
- lnc34A -| MIR34A
- MIR34A -| CTNNB1
- CTNNB1 -> CTNNB1 {P at Ser33, P at Thr41} (catalysed by Gsk3b)
- CTNNB1 -> (Lef1 {P at Thr265, P at Ser132, P at Ser200, P at Ser166, P at Thr155}, Tcf7l1, Tcf7l2 {P at Thr212, P at Thr201}, Tcf7, CTNNB1) (inhibited by Ctnnbip1, Chd8, Sox17)
- CTNNB1 {P at Ser33, P at Thr41} -> [26S Proteasome Degradation]
- (Lef1 {P at Thr265, P at Ser132, P at Ser200, P at Ser166, P at Thr155}, Tcf7l1, Tcf7l2 {P at Thr212, P at Thr201}, Tcf7, CTNNB1) drives transcription or translation of Wnt target genes (Plau, Ccnd1, Jun, Ccnd3, Fosl1 (Ccdc85b), Myc, Ccnd2)
- (Lef1 {P at Thr265, P at Ser132, P at Ser200, P at Ser166, P at Thr155}, Tcf7l1, Tcf7l2 {P at Thr212, P at Thr201}, Tcf7, CTNNB1) -> (Tcf3, ASBEL)
- Wnt target genes (Plau, Ccnd1, Jun, Ccnd3, Fosl1 (Ccdc85b), Myc, Ccnd2) -> Proliferation Migration, invasion Stem cell maintenance
- (Tcf3, ASBEL) -| Atf3
- [MAPK Signaling] -> Map3k7 (dashed line)
- Map3k7 -| Tmem97 (Nlk)
- Tmem97 (Nlk) -| (Lef1 {P at Thr265, P at Ser132, P at Ser200, P at Ser166, P at Thr155}, Tcf7l1, Tcf7l2 {P at Thr212, P at Thr201}, Tcf7, CTNNB1)
- (Macroh2a2, H19) -> AABR07035338.1 (Cdk8)
- AABR07035338.1 (Cdk8) -> CTNNB1
- (Hnrnpu, H19) -| Wnt target genes (Plau, Ccnd1, Jun, Ccnd3, Fosl1 (Ccdc85b), Myc, Ccnd2)
- Myc => MYU
- Myc => H19
- Myc -> H19
- H19 -| Nkd1
- Nkd1 => Nkd1
- RBM5-AS1 -> CTNNB1
- (Ctbp1, Ctbp2) -| (Lef1 {P at Thr265, P at Ser132, P at Ser200, P at Ser166, P at Thr155}, Tcf7l1, Tcf7l2 {P at Thr212, P at Thr201}, Tcf7, CTNNB1)
- CCAL -| Tfap2a
- Tfap2a -| (Lef1 {P at Thr265, P at Ser132, P at Ser200, P at Ser166, P at Thr155}, Tcf7l1, Tcf7l2 {P at Thr212, P at Thr201}, Tcf7, CTNNB1)

Also drawn, without a connecting line: (Ror1, Ryk, Ror2); (CSNK2B, Csnk2a1, Csnk2a2); (Frat1, Frat2); (Csnk1a1, CSNK1A1L); Csnk1e; Axin2; Apc2; RGD1564855 (Ruvbl1-ps1)

Genes and proteins (94): Apc2, Dvl3, Plau, Ruvbl1-ps1, Frat1, Gsk3b, Csnk2b, Apc, Wnt3a, Fzd3, Lef1, Hnrnpk, Csnk1e, Ccnd1, Fzd8, Tcf7l1, Wnt7a, Cdk6, Tcf7l2, Wnt11, Wnt1, Jun, Lrp5, Fzd10, Fzd7, Mir34a, Wnt5b, CTNNB1, Wnt2, Tcf3, Csnk1a1, Wnt2b, Sfrp4, Dvl2, Wnt6, Ccnd3, Ezh2, Wnt5a, Ror1, Fzd1, Lrp6, Kremen1, Wnt16, Fzd6, Ryk, Wnt4, Wnt3, Csnk2a1, Axin1, Wnt10b, Map3k7, Fzd5, Wnt7b, Dvl1, Chd8, Wnt10a, Cdk8, Ccdc85b, Macroh2a2, Myc, Csnk2a2, Ccnd2, Tfap2a, Fzd9, Atf3, Tcf7, Fzd2, Ror2, Dkk1, Dkk2, Dkk4, Sost, Serpinf1, Frat2, Sfrp1, Sfrp2, Sfrp5, Notum, Cer1, Wif1, Porcn, Nkd1, Nkd2, Cxxc4, SENP2, Nlk, Ctnnbip1, Sox17, Ctbp1, Ctbp2, Mir16-2, H19, Hnrnpu, Axin2

Linked pathways: MAPK Signaling; Cell cycle progression; 26S Proteasome Degradation
Diagram labels: Activating mutation; Inactivating mutation; Legend; lncRNA; miRNA; Cytoplasm; Scaffold; Nucleus; Transcriptional Activation
Notes on components:
- Gsk3b: MOUSE:KG38 MOUSE
References:
- Shen P et al. (2017) To Wnt or Lose: The Missing Non-Coding Linc in Colorectal Cancer. Int J Mol Sci. PMID 28930145
- Hornbeck PV et al. (2015) PhosphoSitePlus, 2014: mutations, PTMs and recalibrations. Nucleic Acids Res. PMID 25514926